N(7)-methylguanine-tRNA biosynthesis in Stackebrandtia nassauensis DSM 44728

Class: tRNA modification. Proteins placed by automatic annotation (unreviewed entries).

Member: tRNA (guanine(46)-N(7))-methyltransferase (EC 2.1.1.33). Genes: trmB (Snas_0303, D3Q351)
  guanosine(46) in tRNA + S-adenosyl-L-methionine = N(7)-methylguanosine(46) in tRNA + S-adenosyl-L-homocysteine [RHEA:42708]
